AMP biosynthesis via de novo pathway in Marinomonas hwangdonensis

Class: Purine metabolism. Proteins placed by automatic annotation (unreviewed entries).

Sub-pathway: AMP from IMP
Step 1 of 2: adenylosuccinate synthase (EC 6.3.4.4). Genes: purA (EBI00_03200, A0A3M8Q8H1)
  IMP + L-aspartate + GTP = N(6)-(1,2-dicarboxyethyl)-AMP + GDP + phosphate + 2 H(+) [RHEA:15753]
Step 2 of 2: adenylosuccinate lyase (EC 4.3.2.2). Genes: EBI00_02135 (A0A3M8QA49)
  N(6)-(1,2-dicarboxyethyl)-AMP = fumarate + AMP [RHEA:16853]
  (2S)-2-[5-amino-1-(5-phospho-beta-D-ribosyl)imidazole-4-carboxamido]succinate = 5-amino-1-(5-phospho-beta-D-ribosyl)imidazole-4-carboxamide + fumarate [RHEA:23920]
